Organism: Streptomyces resistomycificus. Proteins placed by automatic annotation (unreviewed entries).

Member: dTDP-4-dehydrorhamnose 3,5-epimerase (EC 5.1.3.13). Genes: ADK37_39060 (A0A0L8KRP5)
  dTDP-4-dehydro-6-deoxy-alpha-D-glucose = dTDP-4-dehydro-beta-L-rhamnose [RHEA:16969]
Other members. Genes: ADK37_39070 (A0A0L8KRU9)

Pathway: dTDP-L-rhamnose biosynthesis (carbohydrate biosynthesis) in Streptomyces resistomycificus.
